L-methionine salvage cycle I (bacteria and plants)

Organism: Arabidopsis halleri
Source: AhalleriCyc enzyme list, placed on PMN pathways by enzyme name (computationally predicted pathway/genome database)

Reaction steps:
[S-adenosyl-L-methionine biosynthesis]
1. ATP + L-methionine + H2O => S-adenosyl-L-methionine + phosphate + diphosphate (EC 2.5.1.6; S-ADENMETSYN-RXN)
   enzyme: methionine adenosyltransferase, encoded by Ah6G42530, Ah6G44040, Ah1G01690, Ah4G23660, Ah3G20880
[spermidine biosynthesis I]
2. S-adenosyl-L-methionine + H+ => S-adenosyl 3-(methylsulfanyl)propylamine + CO2 (EC 4.1.1.50; SAMDECARB-RXN)
   enzyme: S-adenosylmethionine decarboxylase, encoded by Ah6G20770, Ah3G06180, Ah6G17360
3. putrescine + S-adenosyl 3-(methylsulfanyl)propylamine => H+ + spermidine + S-methyl-5'-thioadenosine (EC 2.5.1.16; SPERMIDINESYN-RXN)
   enzyme: spermidine synthase, encoded by Ah2G21060, Ah1G27830, Ah8G17910, Ah6G04440
[S-methyl-5'-thioadenosine degradation I]
4. S-methyl-5'-thioadenosine + H2O => 5-(methylsulfanyl)-D-ribose + adenine (EC 3.2.2.9, 3.2.2.16; METHYLTHIOADENOSINE-NUCLEOSIDASE-RXN)
   enzyme: 5'-methylthioadenosine nucleosidase, encoded by Ah7G11550, Ah7G16980
5. ATP + 5-(methylsulfanyl)-D-ribose => H+ + ADP + S-methyl-5-thio-α-D-ribose 1-phosphate (EC 2.7.1.100; 5-METHYLTHIORIBOSE-KINASE-RXN)
   enzyme: MTR kinase, encoded by Ah1G47990

Genes (15): Ah6G42530, Ah6G44040, Ah1G01690, Ah4G23660, Ah3G20880, Ah6G20770, Ah3G06180, Ah6G17360, Ah2G21060, Ah1G27830, Ah8G17910, Ah6G04440, Ah7G11550, Ah7G16980, Ah1G47990

Identifier: PWY-7528
Synonyms: 5'-methylthioadenosine cycle; MTA cycle; Yang cycle
Pathway class: L-methionine Salvage
Sub-pathways: S-methyl-5'-thioadenosine degradation I; spermidine biosynthesis I; S-adenosyl-L-methionine biosynthesis
Evidence in the reference record: computational

Summary (from the reference record of this pathway):
The biosynthesis of several important metabolites involves the consumption of L-methionine through the utilization of S-adenosyl-L-methionine (SAM), in a reaction that releases S-methyl-5'-thioadenosine (MTA). These metabilites include polyamines (see spermine biosynthesis, spermidine biosynthesis I and aminopropylcadaverine biosynthesis), ethene (see ethylene biosynthesis I (plants)), and bacterial auto-inducers (see autoinducer AI-1 biosynthesis). S-methyl-5'-thioadenosine is a strong inhibitor of polyamine biosynthesis and transmethylation reactions, and its concentration is tightly regulated through the methionine salvage cycle, where MTA is recycled through a series of reactions back to L-methionine. The methionine salvage pathway, also called the Yang cycle, is present with some variations in all types of organisms [PMID 19946895] (Escherichia coli is a notorious exception). It has been partially characterized from a number of organisms, including bacteria [PMID 8227039, 7852397, 8694776, 9880484, 11371200], plants, yeast [PMID 3906034], protozoal parasites [PMID 8585735, 11443076] and rat [PMID 7007366, 7068632, 7852397]. The pathway was best studied in the Gram-negative bacterium Klebsiella pneumoniae. While most of the pathway is conserved among all organisms, several variants exist that differ in the initial steps of the pathway, between S-methyl-5'-thioadenosine (MTA) and 5-(methylthio)ribulose 1-phosphate (MTRP). These variants, describing bacteria and plants, higher eukaryotes, and protozoa, are described by several pathways under S-methyl-5'-thioadenosine Degradation. This metabolic differences in the early steps of the methionine salvage pathway are being exploited for developing new drugs targeted against pathogenic microorganisms [PMID 2854458, 2153115, 1929327]. Several variants of the methionine salvage cycle are available in MetaCyc. The pathway shown here operates in bacteria and plants and includes polyamine biosynthesis. About This Pathway The pathway shown here depicts the formation of MTA by the production of the polyamine spermidine, although MTA is also formed during the biosynthesis of other polyamines. Unlike in higher eukaryotes, where the recycling of MTA to methionine starts with phosphorolytic cleavage by EC 2.4.2.28, S-methyl-5′-thioadenosine phosphorylase to yield S-(methyl-5-thio-α-D-ribose 1-phosphate, in most bacteria and plants this conversion is achieved by the action of two enzymes - EC 3.2.2.16, methylthioadenosine nucleosidase and EC 2.7.1.100, S-methyl-5-thioribose kinase, via the intermediate S-methyl-5-thio-D-ribose [PMID 8694776, 10574451] (see S-methyl-5'-thioadenosine degradation I). Once S-(methyl-5-thio-α-D-ribose 1-phosphate is formed, it is recycled back to L-methionine in 6 steps, comprising an isomerase, a dehydratase, an enolase, a phosphatase, an oxygenase, and a transaminase. The last enzyme, a glutamine-dependent transaminase, produces the byproduct 2-oxoglutaramate, which is believed to be toxic. Thus an additional enzyme, an ω-amidase that converts the latter to 2-oxoglutarate, is also considered a part of the pathway [PMID 24837359]. A few notes of interest about the enzymes of this pathway At least in some strains, such as Bacillus subtilis, EC 5.3.2.5, 2,3-diketo-5-methylthiopentyl-1-phosphate enolase, is a one of the few members of the RubisCO protein family [PMID 17352497]. The reaction catalyzed by EC 1.13.11.54, acireductone dioxygenase [iron(II)-requiring], can occur non-enzymatically in the presence of air. It is yet unknown whether the non-enzymatic reaction occurs in vivo [PMID 7852397]. If the enzyme that usually catalyzes this reaction binds a Ni2+ instead of Fe2+, it catalyzes a different reaction (EC 1.13.11.53, acireductone dioxygenase (Ni2+-requiring)), forming a shunt of the methionine salvage pathway (see 3-methylthiopropanoate biosynthesis) [PMID 7852397, 9880484, 11371200]. While the purpose of this shunt is yet unknown, it has been suggested that it may provide a mechanism for regulating L-methionine levels in vivo [PMID 11371200]. In some organisms, such as Klebsiella oxytoca, the reactions catalyzed by EC 5.3.2.5, 2,3-diketo-5-methylthiopentyl-1-phosphate enolase (MtnW) and EC 3.1.3.87, 2-hydroxy-3-keto-5-methylthiopentenyl-1-phosphate phosphatase (MtnX) are catalyzed by a single enzyme, EC 3.1.3.77, acireductone synthase (MtnC).
